Organism: Oryza sativa ssp. japonica
Source: MapMan bin assignment (PLAZA 5.0)

Genes assigned to this bin (2):
- LOC4329527 (serine/threonine-protein kinase CTR1)
- LOC9270313 (serine/threonine-protein kinase CTR1)

MapMan bin: Phytohormone action > ethylene > perception and signal transduction > signal transducer EIN2 kinase (CTR1)
Identifier: 11.5.2.5
Parent bin: Phytohormone action > ethylene > perception and signal transduction
